Lachancea_fermentati (Yeast-Species-GEMs, models): Reactions with no subsystem (part 1 of 11)
Organism: Lachancea fermentati
1877 reactions and 407 genes.

- UDP-D-glucose [cytoplasm] → (1->6)-beta-D-glucan [cell envelope] + H+ [cytoplasm] + UDP [cytoplasm]. 1,6-beta-glucan synthase, encoded by A0A1G4MG95_LACFM.
- 0.758047 (1->3)-beta-D-glucan [cell envelope] + 0.253277 (1->6)-beta-D-glucan [cell envelope] + 0.366017 glycogen [cytoplasm] + 0.719993 mannan [cytoplasm] + 0.140037 trehalose [cytoplasm] → carbohydrate [cytoplasm]. carbohydrate pseudoreaction, no gene assigned.
- 55.3 ATP + 55.3 H2O + lipid + protein + carbohydrate + RNA + DNA + cofactor + ion → 55.3 ADP + biomass + 55.3 H+ + 55.3 phosphate in the cytoplasm. biomass pseudoreaction, no gene assigned.
- 3-hexaprenyl-4-hydroxybenzoic acid + 0.5 oxygen → 3-hexaprenyl-4,5-dihydroxybenzoic acid in the cytoplasm. 3-hexaprenyl-4,5-dihydroxybenzoate hydroxylase, encoded by A0A1G4M926_LACFM or A0A1G4MEN5_LACFM.
- 3-hexaprenyl-4,5-dihydroxybenzoic acid [cytoplasm] ⇌ 3-hexaprenyl-4,5-dihydroxybenzoic acid [mitochondrion]. 3-hexaprenyl-4,5-dihydroxybenzoate transport, no gene assigned.
- 4-amino-4-deoxychorismate → 4-aminobenzoate + H+ + pyruvate in the cytoplasm. 4-aminobenzoate synthase (EC 4.1.3.38), encoded by A0A1G4ME25_LACFM.
- 4-aminobenzoate [cytoplasm] ⇌ 4-aminobenzoate [extracellular]. 4-aminobenzoate transport, no gene assigned.
- 4-aminobenzoate [cytoplasm] ⇌ 4-aminobenzoate [mitochondrion]. 4-aminobenzoate transport, no gene assigned.
- (R)-lactate [cytoplasm] + pyruvate [mitochondrion] ⇌ (R)-lactate [mitochondrion] + pyruvate [cytoplasm]. D-lactate/pyruvate antiport, no gene assigned.
- H+ [extracellular] + pyruvate [extracellular] ⇌ H+ [cytoplasm] + pyruvate [cytoplasm]. pyruvate transport, encoded by A0A1G4M8M2_LACFM or A0A1G4M767_LACFM or A0A1G4MGC8_LACFM.
- H+ [cytoplasm] + pyruvate [cytoplasm] → H+ [mitochondrion] + pyruvate [mitochondrion]. pyruvate transport, encoded by A0A1G4M9E9_LACFM and A0A1G4MJ20_LACFM.
- 4-hydroxy-4-methyl-2-oxoglutarate ⇌ 2 pyruvate in the cytoplasm. 4-hydroxy-4-methyl-2-oxoglutarate pyruvate-lyase (pyruvate-forming) (EC 4.1.3.17, 4.1.1.3), encoded by A0A1G4MIA8_LACFM. NOTES: added after new annotation (PR #142)
- 2-oxoglutarate + L-alanine ⇌ L-glutamate + pyruvate in the cytoplasm. L-Alanine:2-oxoglutarate aminotransferase (EC 2.6.1.2), encoded by A0A1G4MK45_LACFM. NOTES: added after new annotation (PR #142)
- 4-methylthio-2-oxobutanoate + L-glutamate → 2-oxoglutarate + L-methionine in the cytoplasm. 2-keto-4-methylthiobutyrate transamination, encoded by A0A1G4MJI1_LACFM or A0A1G4MG74_LACFM or A0A1G4M691_LACFM or A0A1G4MI54_LACFM.
- 2-oxoglutarate + oxygen + taurine → aminoacetaldehyde + CO2 + H+ + succinate + sulphite in the cytoplasm. taurine dioxygenase (EC 1.14.11.-), encoded by A0A1G4MJ87_LACFM or A0A1G4MJ87_LACFM.
- FADH2 + fumarate ⇌ FAD + succinate in the cytoplasm. soluble fumarate reductase (EC 1.3.1.6), encoded by A0A1G4MA43_LACFM.
- FMNH2 + fumarate ⇌ FMN + succinate in the cytoplasm. fumarate reductase (FMN) (EC 1.3.1.6), encoded by A0A1G4MA43_LACFM.
- FMN + H+ + NADH → FMNH2 + NAD in the cytoplasm. FMN reductase (EC 1.5.1.39), encoded by A0A1G4MHM5_LACFM.
- FMNH2 + oxygen + Ethylnitronate → acetaldehyde + FMN + 2 H+ + H2O + Nitrite in the cytoplasm. ethylnitronate:oxygen 2-oxidoreductase (nitrite-forming) (EC 1.13.12.16), encoded by A0A1G4MJ44_LACFM. NOTES: added after new annotation (PR #142)
- acetaldehyde [mitochondrion] ⇌ acetaldehyde [cytoplasm]. acetaldehyde transport, no gene assigned.
- acetaldehyde [extracellular] ⇌ acetaldehyde [cytoplasm]. acetaldehyde transport, no gene assigned.
- H2O + O-phosphoethanolamine ⇌ acetaldehyde + ammonium + phosphate in the cytoplasm. ethanolamine-phosphate phosphate-lyase (deaminating;acetaldehyde-forming) (EC 4.2.3.2), no gene assigned. NOTES: added after Gapfilling;
- FMN + H+ + NADPH → FMNH2 + NADP(+) in the cytoplasm. FMN reductase (EC 1.5.1.39), encoded by A0A1G4MHM5_LACFM.
- FMNH2 + oxygen + 2-hydroxyethane-1-sulfonate → FMN + glycolaldehyde + H+ + H2O + sulphite in the cytoplasm. FMNH2-dependent alkanesulfonate monooxygenase (EC 1.14.14.5), no gene assigned. NOTES: added after the Biolog update (PR #149); rhea:29715;2-hydroxyethane-1-sulfonate_S Source
- FMN + H2O ⇌ phosphate + riboflavin in the cytoplasm. riboflavin-5-phosphate phosphohydrolase (EC 3.1.3.2), encoded by A0A1G4M750_LACFM or A0A1G4MLA1_LACFM or A0A1G4MD04_LACFM. NOTES: added after new annotation (PR #142)
- riboflavin [cytoplasm] → riboflavin [mitochondrion]. riboflavin transport, no gene assigned.
- ATP + riboflavin → ADP + FMN + H+ in the cytoplasm. riboflavin kinase (EC 2.7.1.26), encoded by A0A1G4MJP2_LACFM. NOTES: added after Gapfilling;
- glycolaldehyde [cytoplasm] ⇌ glycolaldehyde [mitochondrion]. glycoaldehyde transport, no gene assigned.
- glycolaldehyde [extracellular] ⇌ glycolaldehyde [cytoplasm]. glycoaldehyde transport, no gene assigned.
- sulphite [cytoplasm] → sulphite [extracellular]. sulfite transport, encoded by A0A1G4M6R2_LACFM.
- sulphite [cytoplasm] ⇌ sulphite [mitochondrion]. sulphite transport, no gene assigned. NOTES: added after Gapfilling (PR #185); MNXR104460
- hydrogen cyanide + thiosulfate ⇌ H+ + sulphite + thiocyanate in the mitochondrion. thiosulfate:cyanide sulfurtranserase (EC 2.8.1.1, 2.8.1.-), encoded by A0A1G4MD85_LACFM. NOTES: added after new annotation (PR #142)
- D-arabinose + NADP(+) → D-arabinono-1,4-lactone + H+ + NADPH in the cytoplasm. D-arabinose 1-dehydrogenase (NADP) (EC 1.1.1.117), encoded by A0A1G4MCD9_LACFM.
- D-arabinono-1,4-lactone + oxygen ⇌ dehydro-D-arabinono-1,4-lactone + hydrogen peroxide in the cytoplasm. D-arabinono-1,4-lactone oxidase (EC 1.1.3.37), encoded by A0A1G4MH85_LACFM.
- NADP(+) [cytoplasm] ⇌ NADP(+) [endoplasmic reticulum]. NADP(+) transport, no gene assigned.
- NADP(+) [cytoplasm] ⇌ NADP(+) [endoplasmic reticulum membrane]. NADP(+) transport, cytoplasm-ER membrane, no gene assigned.
- NADP(+) [cytoplasm] ⇌ NADP(+) [lipid particle]. NADP(+) transport, cytoplasm-lipid particle, no gene assigned.
- H+ + NADPH + 2 quinone ⇌ NADP(+) + 2 1,4-benzosemiquinone in the cytoplasm. NADPH2:quinone oxidoreductase (EC 1.6.5.5), encoded by A0A1G4MD46_LACFM. NOTES: added after new annotation (PR #142)
- NADP(+) + (S)-benzoin ⇌ H+ + NADPH + benzil in the cytoplasm. Benzil reductase ((S)-benzoin forming) IRC24 (EC 1.1.1.320) (Increased recombination centers protein 24), encoded by A0A1G4MAQ8_LACFM. NOTES: added after new annotation (PR #142)
- NADPH [cytoplasm] + 2 iron(3+) [extracellular] ⇌ H+ [cytoplasm] + 2 iron(2+) [cytoplasm] + NADP(+) [cytoplasm]. Fe(II):NADP+ oxidoreductase (EC 1.16.1.7), encoded by A0A1G4MAB5_LACFM or A0A1G4MJ24_LACFM or A0A1G4MIK1_LACFM or A0A1G4M7U9_LACFM or A0A1G4ME86_LACFM. NOTES: added after new annotation (PR #142)
- iron(2+) [cytoplasm] → iron(2+) [mitochondrion]. iron (II) transport, encoded by A0A1G4MH79_LACFM.
- 4 H+ + 4 iron(2+) + oxygen ⇌ 2 H2O + 4 iron(3+) in the mitochondrion. Fe(II):oxygen oxidoreductase; Fe2+:oxygen oxidoreductase (EC 1.16.3.1), encoded by A0A1G4MDT9_LACFM. NOTES: added after new annotation (PR #142)
- NADPH [cytoplasm] + 2 iron(3+) [vacuole] ⇌ H+ [cytoplasm] + 2 iron(2+) [cytoplasm] + NADP(+) [cytoplasm]. Fe(II):NADP+ oxidoreductase (EC 1.16.1.7), encoded by A0A1G4MAJ7_LACFM. NOTES: added after new annotation (PR #142)
- 3.04e-05 iron(2+) + 0.00363 potassium + 0.00397 sodium + 0.02 sulphate + 0.00129 chloride + 0.00273 Mn(2+) + 0.000748 Zn(2+) + 0.000217 Ca(2+) + 0.00124254 Mg(2+) + 0.000659 Cu2(+) → ion in the cytoplasm. ion pseudoreaction, no gene assigned. NOTES:added for BiomassUpdate (PR #174)
- 4-aminobutanal + H2O + NADP(+) → gamma-aminobutyrate + 2 H+ + NADPH in the cytoplasm. 4-Aminobutyraldehyde:NAD+ oxidoreductase (EC 1.2.1.3), encoded by A0A1G4M9Y4_LACFM. NOTES: added after new annotation (PR #142)
- gamma-aminobutyrate [cytoplasm] ⇌ gamma-aminobutyrate [mitochondrion]. 4-aminobutyrate transport, no gene assigned.
- gamma-aminobutyrate + pyruvate ⇌ L-alanine + succinic semialdehyde in the cytoplasm. 4-aminobutanoate:pyruvate aminotransferase (EC 2.6.1.96), encoded by A0A1G4MIY3_LACFM or A0A1G4MAQ4_LACFM or A0A1G4M761_LACFM.
- L-alanine + pimeloyl-CoA → 8-amino-7-oxononanoate + CO2 + CoA + 4 H+ in the cytoplasm. 8-amino-7-oxononanoate synthase, no gene assigned.
- 8-amino-7-oxononanoate [extracellular] + H+ [extracellular] ⇌ 8-amino-7-oxononanoate [cytoplasm] + H+ [cytoplasm]. 8-Amino-7-oxononanoate transport, encoded by A0A1G4M7B1_LACFM.
- H+ [extracellular] + L-alanine [extracellular] ⇌ H+ [cytoplasm] + L-alanine [cytoplasm]. L-alanine transport, encoded by A0A1G4M8R7_LACFM or A0A1G4M731_LACFM or A0A1G4MJ54_LACFM or A0A1G4MGP2_LACFM or A0A1G4MCW1_LACFM or A0A1G4MHF7_LACFM or A0A1G4M725_LACFM or A0A1G4MC34_LACFM.
- H+ [cytoplasm] + L-alanine [cytoplasm] ⇌ H+ [vacuole] + L-alanine [vacuole]. L-alanine transport in via proton symport, no gene assigned. NOTES: added after the Biolog update (PR #149); rhea:29443;L-alanine_N Source
- H2O + Met-Ala ⇌ L-methionine + L-alanine in the vacuole. Methionine aminopeptidase 2 (MAP 2) (MetAP 2) (EC 3.4.11.18) (Peptidase M), encoded by A0A1G4M8L9_LACFM. NOTES: added after new annotation (PR #142)
- L-methionine [cytoplasm] ⇌ L-methionine [vacuole]. L-methionine transport, vacuoluar, no gene assigned. NOTES: added after the Biolog update (PR #149); L-methionine_N Source
- H2O + Ala-Gly ⇌ L-alanine + L-glycine in the vacuole. Vacuolar aminopeptidase 1 (EC 3.4.11.22) (Aminopeptidase yscI) (Leucine aminopeptidase IV) (LAPIV) (Lysosomal aminopeptidase III) (Polypeptidase) (Vacuolar aminopeptidase I), encoded by A0A1G4MFB6_LACFM. NOTES: added after new annotation (PR #142)
- H2O + Ala-Leu ⇌ L-leucine + L-alanine in the vacuole. Vacuolar aminopeptidase 1 (EC 3.4.11.22) (Aminopeptidase yscI) (Leucine aminopeptidase IV) (LAPIV) (Lysosomal aminopeptidase III) (Polypeptidase) (Vacuolar aminopeptidase I), encoded by A0A1G4MFB6_LACFM. NOTES: added after new annotation (PR #142)
- H+ [cytoplasm] + L-glycine [cytoplasm] ⇌ H+ [vacuole] + L-glycine [vacuole]. Glycine transport (vacuole), no gene assigned. NOTES: added after the Biolog update (PR #149); rhea:28899;L-glycine_N Source
- NADP(+) + pyridoxine ⇌ H+ + NADPH + pyridoxal in the cytoplasm. Pyridoxine:NADP+ 4-oxidoreductase (EC 1.1.1.65), encoded by A0A1G4MF20_LACFM. NOTES: added after new annotation (PR #142)
- ATP + pyridoxal → ADP + H+ + pyridoxal 5'-phosphate in the cytoplasm. pyridoxal kinase, encoded by A0A1G4M9D2_LACFM.
- glyceraldehyde 3-phosphate + L-glutamine + aldehydo-D-ribose 5-phosphate ⇌ H+ + 3 H2O + L-glutamate + phosphate + pyridoxal 5'-phosphate in the cytoplasm. D-ribose 5-phosphate,D-glyceraldehyde 3-phosphate pyridoxal 5-phosphate-lyase (glutamine-hydrolyzing) (EC 4.3.3.6, 3.5.1.2), encoded by A0A1G4ML04_LACFM. NOTES: added after new annotation (PR #142)
- L-aspartate [mitochondrion] + L-glutamate [cytoplasm] → L-aspartate [cytoplasm] + L-glutamate [mitochondrion]. aspartate-glutamate transporter, encoded by A0A1G4MB94_LACFM.
- H+ [extracellular] + L-aspartate [extracellular] ⇌ H+ [cytoplasm] + L-aspartate [cytoplasm]. L-aspartate transport, encoded by A0A1G4M8R7_LACFM or A0A1G4M731_LACFM or A0A1G4MGP2_LACFM or A0A1G4MCW1_LACFM or A0A1G4M973_LACFM or A0A1G4MHF7_LACFM or A0A1G4M725_LACFM.
- L-aspartate [cytoplasm] + L-glutamate [peroxisome] ⇌ L-aspartate [peroxisome] + L-glutamate [cytoplasm]. aspartate-glutamate transporter, no gene assigned.
- L-glutamate [cytoplasm] → L-glutamate [mitochondrion]. L-glutamate transport, encoded by A0A1G4MB94_LACFM.
- H+ [extracellular] + L-glutamate [extracellular] ⇌ H+ [cytoplasm] + L-glutamate [cytoplasm]. L-glutamate transport, encoded by A0A1G4M8R7_LACFM or A0A1G4M731_LACFM or A0A1G4MGP2_LACFM or A0A1G4MCW1_LACFM or A0A1G4M973_LACFM or A0A1G4MHF7_LACFM or A0A1G4M725_LACFM.
- L-glutamate [cytoplasm] ⇌ L-glutamate [nucleus]. L-glutamate transport, no gene assigned.
- D-ribulose 5-phosphate + glyceraldehyde 3-phosphate + L-glutamine ⇌ H+ + 3 H2O + L-glutamate + phosphate + pyridoxal 5'-phosphate in the cytoplasm. D-ribulose 5-phosphate,D-glyceraldehyde 3-phosphate pyridoxal 5-phosphate-lyase (EC 4.3.3.6, 3.5.1.2), encoded by A0A1G4MKV8_LACFM. NOTES: added after new annotation (PR #142)
- 2-oxobutanoate + L-glutamate ⇌ 2-oxoglutarate + 2-aminobutanoate in the cytoplasm. 2-aminobutanoate:2-oxoglutarate aminotransferase (EC 2.6.1.42), no gene assigned. NOTES: added after the Biolog update (PR #149); bigg:RE2034C;2-aminobutanoate_N Source
- 2-oxoadipic acid [mitochondrion] + 2-oxoglutarate [cytoplasm] ⇌ 2-oxoadipic acid [cytoplasm] + 2-oxoglutarate [mitochondrion]. 2-oxoadipate and 2-oxoglutarate transport, encoded by A0A1G4MHS5_LACFM.
- 2-oxoglutarate [cytoplasm] + citrate [mitochondrion] ⇌ 2-oxoglutarate [mitochondrion] + citrate [cytoplasm]. AKG transporter, mitochonrial, encoded by A0A1G4M6Q1_LACFM.
- (S)-malate [cytoplasm] + 2-oxoglutarate [mitochondrion] → (S)-malate [mitochondrion] + 2-oxoglutarate [cytoplasm]. oxoglutarate/malate exchange, encoded by A0A1G4MHS5_LACFM.
- (S)-malate [mitochondrion] + citrate [cytoplasm] ⇌ (S)-malate [cytoplasm] + citrate [mitochondrion]. citrate transport, encoded by A0A1G4ML01_LACFM.
- (S)-malate [extracellular] + 2-oxoglutarate [cytoplasm] ⇌ (S)-malate [cytoplasm] + 2-oxoglutarate [extracellular]. alpha-ketoglutarate/malate transporter, no gene assigned.
- (S)-malate [cytoplasm] + citrate [peroxisome] ⇌ (S)-malate [peroxisome] + citrate [cytoplasm]. citrate/malate antiport, no gene assigned.
- (S)-malate [peroxisome] + oxaloacetate [cytoplasm] ⇌ (S)-malate [cytoplasm] + oxaloacetate [peroxisome]. malate/oxaloacetate shuttle, no gene assigned.
- (S)-malate [extracellular] ⇌ (S)-malate [cytoplasm]. L-malate transport, no gene assigned.
- citrate [cytoplasm] + phosphoenolpyruvate [mitochondrion] ⇌ citrate [mitochondrion] + phosphoenolpyruvate [cytoplasm]. citrate transport, encoded by A0A1G4ML01_LACFM.
- citrate [cytoplasm] + isocitrate [mitochondrion] ⇌ citrate [mitochondrion] + isocitrate [cytoplasm]. citrate transport, encoded by A0A1G4ML01_LACFM.
- citrate ⇌ isocitrate in the mitochondrion. citrate hydroxymutase (EC 4.2.1.-), encoded by A0A1G4MGT4_LACFM or A0A1G4MAY9_LACFM. NOTES: added after new annotation (PR #142)
- citrate [cytoplasm] + isocitrate [peroxisome] ⇌ citrate [peroxisome] + isocitrate [cytoplasm]. citrate/isocitrate antiport, no gene assigned.
- H+ [extracellular] + phosphoenolpyruvate [extracellular] ⇌ H+ [cytoplasm] + phosphoenolpyruvate [cytoplasm]. Phosphoenolpyruvate transport in via proton symport, no gene assigned. NOTES: added after the Biolog update (PR #149); seed:rxn05630;phosphoenolpyruvate_P Source
- citrate [extracellular] ⇌ citrate [cytoplasm]. citrate transport, no gene assigned.
- 2-oxoglutarate [extracellular] ⇌ 2-oxoglutarate [cytoplasm]. 2-oxoglutarate transport, no gene assigned.
- 2-oxoglutarate [cytoplasm] ⇌ 2-oxoglutarate [nucleus]. 2-oxoglutarate transport, no gene assigned.
- 2-oxoglutarate [cytoplasm] ⇌ 2-oxoglutarate [peroxisome]. AKG transporter, peroxisome, no gene assigned.
- H2O + N-(4-oxoglutarate)-L-cysteinylglycine ⇌ 2-oxoglutarate + L-cysteinylglycine in the cytoplasm. Deaminated glutathione amidase (dGSH amidase) (EC 3.5.1.-) (Nitrilase homolog 1), encoded by A0A1G4MH90_LACFM. NOTES: added after new annotation (PR #142)
- H2O + 2-Oxoglutaramate ⇌ 2-oxoglutarate + ammonium in the cytoplasm. Monoamide of a dicarboxylic acid amidohydrolase (EC 3.5.1.3), encoded by A0A1G4MER4_LACFM or A0A1G4M8D4_LACFM. NOTES: added after new annotation (PR #142)
- NAD + 2-hydroxyglutarate ⇌ 2-oxoglutarate + H+ + NADH in the cytoplasm. phosphoglycerate dehydrogenase (EC 1.1.1.95), no gene assigned. NOTES: metabolites observed in metabolomics data (PR #156)
- 2-oxoglutarate + beta-alanine ⇌ L-glutamate + 3-oxopropanoate in the cytoplasm. beta-alanine:2-oxoglutarate aminotransferase (EC 2.6.1.19, 2.6.1.55), no gene assigned. NOTES: metabolites observed in metabolomics data (PR #156)
- 2-oxoglutarate + N(6)-acetyl-L-lysine ⇌ L-glutamate + 6-acetamido-2-oxohexanoate in the cytoplasm. N6-acetyl-L-lysine:2-oxoglutarate aminotransferase (EC 2.6.1.65), no gene assigned. NOTES: added after Gapfilling;
- L-glutamate + 5-oxopentanoate ⇌ 2-oxoglutarate + 5-aminopentanoate in the cytoplasm. 5-Aminopentanoate:2-oxoglutarate aminotransferase (EC 2.6.1.48), no gene assigned. NOTES: added after Gapfilling;
- 2-oxoglutarate + oxygen + N(6),N(6),N(6)-trimethyl-L-lysine → CO2 + succinate + 3-hydroxy-N(6),N(6),N(6)-trimethyl-L-lysine in the cytoplasm. "N6,N6,N6-Trimethyl-L-lysine,2-oxoglutarate:oxygen oxidoreductase (3-hydroxylating)" (EC 1.14.11.8), encoded by A0A1G4MFQ1_LACFM.
- fumarate [mitochondrion] + succinate [cytoplasm] → fumarate [cytoplasm] + succinate [mitochondrion]. succinate-fumarate transport, encoded by A0A1G4MG52_LACFM.
- fumarate [extracellular] ⇌ fumarate [cytoplasm]. formate transport, no gene assigned.
- FADH2 + fumarate ⇌ FAD + succinate in the mitochondrion. fumarate reductase (EC 1.3.1.6), encoded by A0A1G4MA43_LACFM.
- succinate [extracellular] ⇌ succinate [cytoplasm]. succinate transport, no gene assigned.
- H2O + O-succinyl-L-homoserine ⇌ 2-oxobutanoate + ammonium + H+ + succinate in the cytoplasm. O-Succinyl-L-homoserine succinate-lyase (deaminating; 2-oxobutanoate-forming) (EC 2.5.1.48), encoded by A0A1G4MGL6_LACFM or A0A1G4M6A3_LACFM. NOTES: added after new annotation (PR #142)
- 2-oxobutanoate [cytoplasm] ⇌ 2-oxobutanoate [mitochondrion]. 2-oxobutanoate transporter, no gene assigned.
- hydrogen sulfide + O-succinyl-L-homoserine ⇌ L-homocysteine + succinate in the cytoplasm. O4-succinyl-L-homoserine:hydrogen sulfide S-(3-amino-3-carboxypropyl)transferase; O-succinyl-L-homoserine succinate-lyase (adding hydrogen sulfide) (EC 2.5.1.-, 2.5.1.48), encoded by A0A1G4MGL6_LACFM or A0A1G4M6A3_LACFM. NOTES: added after the Biolog update (PR #149); rhea:27826;L-methionine_N Source
- FAD + H+ + 2-hydroxyglutarate ⇌ 2-oxoglutarate + FADH2 in the cytoplasm. 2-Hydroxyglutarate:(acceptor) 2-oxidoreductase (EC 1.1.99.2), encoded by A0A1G4MD98_LACFM.
- 2-oxoglutarate + oxygen + glutarate → CO2 + succinate + 2-hydroxyglutarate in the cytoplasm. "glutarate, 2-oxoglutarate:oxygen oxidoreductase ((S)-2-hydroxyglutarate-forming)" (EC 1.14.11.64), encoded by A0A1G4M7P8_LACFM. NOTES: added after Gapfilling;
- 2-hydroxyglutarate ⇌ glyoxylate + 3 H+ + propionyl-CoA in the cytoplasm. seed:rxn00681, no gene assigned. NOTES: metabolites observed in metabolomics data (PR #156)
- glyoxylate [cytoplasm] ⇌ glyoxylate [extracellular]. glyoxylate transport, encoded by A0A1G4MJG5_LACFM or A0A1G4MDT6_LACFM.
- glyoxylate [cytoplasm] ⇌ glyoxylate [peroxisome]. glyoxylate transport, no gene assigned.
- NAD + glycolate ⇌ glyoxylate + H+ + NADH in the cytoplasm. Glycolate:NAD+ oxidoreductase (EC 1.1.1.26), encoded by A0A1G4MH23_LACFM. NOTES: added after new annotation (PR #142)
- 3-oxalomalate(3-) ⇌ glyoxylate + oxaloacetate in the cytoplasm. 3-oxalomalate glyoxylate-lyase (oxaloacetate-forming) (EC 4.1.3.13), no gene assigned. NOTES: added after the Biolog update (PR #149); rhea:22032;3-oxalomalate(3-)_C Source
- glyoxylate + H2O + propionyl-CoA → CoA + H+ + (2R,3S)-3-methylmalate in the cytoplasm. malate/beta-methylmalate synthase (EC 2.3.3.-), no gene assigned. NOTES: metabolites observed in metabolomics data (PR #156)
- NAD + (2R,3S)-3-methylmalate → 2-oxobutanoate + CO2 + NADH in the cytoplasm. (2R,3S)-3-methylmalate:NAD+ oxidoreductase (EC 1.1.1.-, 1.1.1.85), no gene assigned. NOTES: metabolites observed in metabolomics data (PR #156)
- H+ [cytoplasm] + oxaloacetate [cytoplasm] → H+ [mitochondrion] + oxaloacetate [mitochondrion]. oxaloacetate transport, encoded by A0A1G4MKY1_LACFM.
- oxaloacetate [cytoplasm] ⇌ oxaloacetate [extracellular]. oxaloacetate transport, no gene assigned.
- H+ + oxaloacetate → CO2 + pyruvate in the cytoplasm. oxaloacetate carboxy-lyase (pyruvate-forming) (EC 4.1.3.17, 4.1.1.3), encoded by A0A1G4MIA8_LACFM. NOTES: added after new annotation (PR #142)
- D-Serine ⇌ ammonium + pyruvate in the cytoplasm. D-serine ammonia-lyase (EC 4.3.1.18), encoded by A0A1G4MB50_LACFM. NOTES: added after new annotation (PR #142)
- H+ + 2 pyruvate → CO2 + (2S)-2-acetolactate in the cytoplasm. pyruvate:pyruvate acetaldehydetransferase (decarboxylating); (S)-2-acetolactate pyruvate-lyase (carboxylating) (EC 2.2.1.6), no gene assigned. NOTES: metabolites observed in metabolomics data (PR #156)
- NADP(+) + (R)-2,3-dihydroxy-3-methylbutanoate ⇌ H+ + NADPH + (2S)-2-acetolactate in the cytoplasm. (R)-2,3-dihydroxy-3-methylbutanoate:NADP+ oxidoreductase (isomerizing) (EC 1.1.1.383, 1.1.1.86), no gene assigned. NOTES: metabolites observed in metabolomics data (PR #156)
- (S)-lactate + NAD ⇌ H+ + NADH + pyruvate in the cytoplasm. (S)-Lactate:D+ oxidoreductase (EC 1.1.1.27), encoded by A0A1G4MIW2_LACFM or A0A1G4MAR8_LACFM or A0A1G4MAK8_LACFM or A0A1G4MAR8_LACFM or A0A1G4MAR8_LACFM.
- Threo-3-hydroxy-L-aspartate ⇌ ammonium + oxaloacetate in the cytoplasm. threo-3-hydroxy-L-aspartate ammonia-lyase (EC 4.3.1.16), encoded by A0A1G4MCP6_LACFM. NOTES: added after new annotation (PR #142)
- ATP [cytoplasm] + H2O [cytoplasm] + propionyl-CoA [cytoplasm] → ADP [mitochondrion] + H+ [mitochondrion] + phosphate [mitochondrion] + propionyl-CoA [mitochondrion]. propionyl-CoA transport, no gene assigned. NOTES: added after Gapfilling (PR #185); MNXR106312
- CoA + NAD + 2-methyl-3-oxopropanoate ⇌ CO2 + NADH + propionyl-CoA in the cytoplasm. 2-Methyl-3-oxopropanoate:D+ oxidoreductase (CoA-propanoylating) (EC 1.1.1.262), encoded by A0A1G4MCA6_LACFM.
- CoA + NAD + (S)-Methylmalonate semialdehyde ⇌ CO2 + NADH + propionyl-CoA in the cytoplasm. (S)-Methylmalonate semialdehyde:D+ oxidoreductase (CoA-propanoylating) (EC 1.2.1.27), encoded by A0A1G4MCA6_LACFM.
- H2O + NAD + 6-acetamido-2-oxohexanoate → CO2 + H+ + NADH + 5-acetamidopentanoate in the cytoplasm. r_5215 (EC 1.2.4.-), no gene assigned. NOTES: added after Gapfilling;
- H2O + 5-acetamidopentanoate → acetate + 5-aminopentanoate in the cytoplasm. 5-Acetamidopentanoate amidohydrolase (EC 3.5.1.63), no gene assigned. NOTES: added after Gapfilling;
- acetate [cytoplasm] ⇌ acetate [nucleus]. acetate transport, no gene assigned.
- H2O + N(alpha)-acetyl-L-methionine ⇌ acetate + L-methionine in the cytoplasm. N-Acyl-Aliphatic-L-Amino Acid Amidohydrolase (EC 3.5.1.14), no gene assigned. NOTES: added after the Biolog update (PR #149); bigg:RE2640C;N(alpha)-acetyl-L-methionine_S Source
- acetate + H+ + Hydroquinone → H2O + 4-hydroxyphenyl acetate in the cytoplasm. Carboxylic ester hydrolases (EC 3.1.1.-, 3.1.1.2), no gene assigned. NOTES: metabolites observed in metabolomics data (PR #156)
- acetate [cytoplasm] ⇌ acetate [endoplasmic reticulum]. acetate transport, no gene assigned. NOTES: added after Gapfilling (PR #185); MNXR95431
- H+ [extracellular] + L-methionine [extracellular] ⇌ H+ [cytoplasm] + L-methionine [cytoplasm]. L-methionine transport, encoded by A0A1G4M8R7_LACFM or A0A1G4MGP2_LACFM or A0A1G4MAI3_LACFM or A0A1G4MCW1_LACFM or A0A1G4M7X0_LACFM or A0A1G4MHF7_LACFM or A0A1G4M725_LACFM.
- H2O + L-methionine + TRX1 disulphide ⇌ TRX1 + L-methionine (S)-S-oxide in the cytoplasm. L-methionine:thioredoxin-disulfide S-oxidoreductase (EC 1.8.4.11), encoded by A0A1G4MGG5_LACFM. NOTES: added after new annotation (PR #142)
- hydrogen peroxide + TRX1 → 2 H2O + TRX1 disulphide in the cytoplasm. hydrogen peroxide reductase (thioredoxin) (EC 1.11.1.15), encoded by A0A1G4MFZ4_LACFM and A0A1G4M788_LACFM.
- TRX1 disulphide [cytoplasm] ⇌ TRX1 disulphide [peroxisome]. oxidized thioredoxin transport, no gene assigned.
- TRX1 disulphide [cytoplasm] ⇌ TRX1 disulphide [nucleus]. TRX1 disulphide transport, no gene assigned. NOTES: added after Gapfilling (PR #185); MNXR104921
- ATP + TRX1 → dATP + H2O + TRX1 disulphide in the cytoplasm. ribonucleoside-triphosphate reductase (ATP), encoded by A0A1G4M788_LACFM.
- dATP + H+ + H2O → ammonium + dITP in the cytoplasm. dATP deamination, no gene assigned.
- dATP + H2O → dADP + H+ + phosphate in the cytoplasm. Endopolyphosphatase (EC 3.6.1.10) (Deoxyadenosine triphosphate phosphohydrolase) (dATP phosphohydrolase) (EC 3.6.1.-) (Exopolyphosphatase) (EC 3.6.1.11) (Phosphate metabolism protein 5), encoded by A0A1G4MFT3_LACFM. NOTES: added after new annotation (PR #142)
- dADP [cytoplasm] ⇌ dADP [nucleus]. dADP transport, no gene assigned.
- dADP + H+ + H2O → ammonium + dIDP in the cytoplasm. dADP deamination, no gene assigned.
- ATP + dAMP ⇌ ADP + dADP in the cytoplasm. deoxyadenylate kinase, encoded by A0A1G4M7N3_LACFM.
- CTP + TRX1 → dCTP + H2O + TRX1 disulphide in the cytoplasm. ribonucleoside-triphosphate reductase (CTP), encoded by A0A1G4M788_LACFM.
- GTP + TRX1 → dGTP + H2O + TRX1 disulphide in the cytoplasm. ribonucleoside-triphosphate reductase (GTP), encoded by A0A1G4M788_LACFM.
- dGTP + H2O → dGDP + H+ + phosphate in the cytoplasm. nucleoside-triphosphatase (dGTP), no gene assigned.
- dGDP [cytoplasm] ⇌ dGDP [nucleus]. dGDP transport, no gene assigned.
- dGDP + H2O → dGMP + H+ + phosphate in the cytoplasm. nucleoside-diphosphatase (dGDP), no gene assigned.
- 0.0036 dAMP + 0.0024 dCMP + 0.0024 dGMP + 0.0036 dTMP → DNA in the cytoplasm. DNA pseudoreaction, no gene assigned.
- UTP + TRX1 → dUTP + H2O + TRX1 disulphide in the cytoplasm. ribonucleoside-triphosphate reductase (UTP), encoded by A0A1G4M788_LACFM.
- TRX1 [cytoplasm] ⇌ TRX1 [peroxisome]. reduced thioredoxin transport, no gene assigned.
- CoA + NAD + 3-oxopropanoate → acetyl-CoA + CO2 + NADH in the cytoplasm. 3-Oxopropanoate:NAD+ oxidoreductase (decarboxylating, CoA-acetylating) (EC 1.2.1.-, 1.2.1.18, 1.2.1.27), encoded by A0A1G4MCA6_LACFM. NOTES: metabolites observed in metabolomics data (PR #156)
- 2-methylbutanol + acetyl-CoA → 2-methylbutyl acetate + CoA in the cytoplasm. alcohol acetyltransferase (2-methylbutanol) (EC 2.3.1.84), encoded by A0A1G4MGD5_LACFM or A0A1G4M726_LACFM.
- 2-methylbutyl acetate [cytoplasm] → 2-methylbutyl acetate [extracellular]. 2-methylbutyl transport, no gene assigned.
- acetyl-CoA + ethanol → CoA + ethyl acetate in the cytoplasm. alcohol acetyltransferase (ethanol) (EC 2.3.1.84), encoded by A0A1G4MGD5_LACFM or A0A1G4M726_LACFM.
- ethyl acetate + H2O → acetate + ethanol + H+ in the cytoplasm. ethyl acetate-hydrolyzing esterase (EC 3.1.-.-), encoded by A0A1G4MEF9_LACFM.
- ethanol [cytoplasm] ⇌ ethanol [extracellular]. ethanol transport, no gene assigned.
- ethanol [cytoplasm] ⇌ ethanol [mitochondrion]. ethanol transport, mitochondrial, no gene assigned.
- ethyl acetate [cytoplasm] → ethyl acetate [extracellular]. acetic ester transport, no gene assigned.
- acetyl-CoA + isoamylol → CoA + isoamyl acetate in the cytoplasm. alcohol acetyltransferase (isoamyl alcohol) (EC 2.3.1.84), encoded by A0A1G4MGD5_LACFM or A0A1G4M726_LACFM.
- H2O + isoamyl acetate → acetate + H+ + isoamylol in the cytoplasm. isoamyl acetate-hydrolyzing esterase (EC 3.1.-.-), encoded by A0A1G4MEF9_LACFM.
- isoamylol [cytoplasm] ⇌ isoamylol [extracellular]. isoamyl alcohol transport, no gene assigned.
- isoamylol [cytoplasm] ⇌ isoamylol [mitochondrion]. isoamyl alcohol transport, no gene assigned.
- isoamyl acetate [cytoplasm] → isoamyl acetate [extracellular]. isoamyl acetate transport, no gene assigned.
- acetyl-CoA + isobutanol → CoA + isobutyl acetate in the cytoplasm. alcohol acetyltransferase (isobutyl alcohol) (EC 2.3.1.84), encoded by A0A1G4MGD5_LACFM or A0A1G4M726_LACFM.
- H2O + isobutyl acetate → acetate + H+ + isobutanol in the cytoplasm. isobutyl acetate-hydrolyzing esterase (EC 3.1.-.-), encoded by A0A1G4MEF9_LACFM.
- isobutanol [cytoplasm] ⇌ isobutanol [extracellular]. isobutyl alcohol transport, no gene assigned.
- isobutanol [cytoplasm] ⇌ isobutanol [mitochondrion]. isobutyl alcohol transport, no gene assigned.
- isobutyl acetate [cytoplasm] → isobutyl acetate [extracellular]. isobutyl acetate transport, no gene assigned.
- 2-phenylethanol + acetyl-CoA → CoA + phenethyl acetate in the cytoplasm. alcohol acetyltransferase (phenylethanol alcohol) (EC 2.3.1.84), encoded by A0A1G4MGD5_LACFM or A0A1G4M726_LACFM.
- phenethyl acetate [cytoplasm] → phenethyl acetate [extracellular]. phenethyl acetate transport, no gene assigned.
- acetyl-CoA + L-serine → CoA + O-acetyl-L-serine in the cytoplasm. serine O-acetyltransferase, encoded by (A0A1G4MCU4_LACFM and A0A1G4MKJ5_LACFM and A0A1G4MG20_LACFM) or (A0A1G4MCU4_LACFM and A0A1G4MKJ5_LACFM).
- O-acetyl-L-serine [cytoplasm] ⇌ O-acetyl-L-serine [mitochondrion]. O-acetyl-L-serine transport, no gene assigned. NOTES: added after Gapfilling (PR #185); MNXR95416
- O-acetyl-L-serine + hydrogen sulfide ⇌ acetate + L-cysteine in the mitochondrion. O3-acetyl-L-serine:hydrogen-sulfide 2-amino-2-carboxyethyltransferase; O3-acetyl-L-serine acetate-lyase (adding hydrogen sulfide) (EC 2.5.1.47), encoded by A0A1G4MB18_LACFM. NOTES: added after new annotation (PR #142)
- (sulfur carrier)-H + L-cysteine ⇌ L-alanine + (sulfur carrier)-SH in the mitochondrion. L-cysteine:sulfur-acceptor sulfurtransferase (EC 2.8.1.7), encoded by A0A1G4MFK4_LACFM. NOTES: added after new annotation (PR #142)
- L-alanine [mitochondrion] → L-alanine [cytoplasm]. L-alanine transport, no gene assigned.
- acetyl-CoA [cytoplasm] ⇌ acetyl-CoA [nucleus]. acetyl-CoA transport, no gene assigned.
- acetyl-CoA + spermine → CoA + H+ + N(1)-acetylspermine in the cytoplasm. diamine transaminase, encoded by A0A1G4MKH6_LACFM.
- acetyl-CoA + spermidine → CoA + H+ + N(1)-acetylspermidine in the cytoplasm. spermidine acetyltransferase, no gene assigned.
- acetyl-CoA + [protein]-L-lysine ⇌ CoA + H+ + [protein]-N(6)-acetyl-L-lysine in the cytoplasm. D-amino-acid N-acetyltransferase HPA3 (DNT) (EC 2.3.1.36) (EC 2.3.1.48) (Histone and other protein acetyltransferase 3), encoded by A0A1G4MDH8_LACFM. NOTES: added after new annotation (PR #142)
- CoA + H+ + N-acetyl-L-cysteine ⇌ acetyl-CoA + L-cysteine in the cytoplasm. Amino-Acid N-Acetyltransferase, no gene assigned. NOTES: added after the Biolog update (PR #149); bigg:RE2223M;N-acetyl-L-cysteine_S Source
- acetyl-CoA + L-lysine → CoA + H+ + N(6)-acetyl-L-lysine in the cytoplasm. acetyl-CoA:L-lysine N6-acetyltransferase (EC 2.3.1.-), no gene assigned. NOTES: added after Gapfilling;
- H+ [extracellular] + L-cysteine [extracellular] ⇌ H+ [cytoplasm] + L-cysteine [cytoplasm]. L-cystine transport, encoded by A0A1G4M8R7_LACFM or A0A1G4MGP2_LACFM or A0A1G4MCW1_LACFM or A0A1G4MHF7_LACFM or A0A1G4M725_LACFM.
- H+ + L-cysteine + L-glycine + O-acetyl-L-homoserine + ribose-5-phosphate → 4-methyl-5-(2-phosphonooxyethyl)thiazole + acetate + ammonium + CO2 + gamma-aminobutyrate + 3 H2O + pyruvate in the cytoplasm. thiazole phosphate synthesis (ribose 5-phosphate), no gene assigned.
- D-xylulose 5-phosphate + H+ + L-cysteine + L-glycine + O-acetyl-L-homoserine → 4-methyl-5-(2-phosphonooxyethyl)thiazole + acetate + ammonium + CO2 + gamma-aminobutyrate + 3 H2O + pyruvate in the cytoplasm. thiazole phosphate synthesis (xylulose 5-phosphate), no gene assigned.
- H2O + L-cysteinylglycine ⇌ L-cysteine + L-glycine in the cytoplasm. L-cysteinylglycine dipeptidase (EC 3.4.13.-), encoded by A0A1G4MGA1_LACFM. NOTES: added after new annotation (PR #142)
- H+ [extracellular] + L-glycine [extracellular] ⇌ H+ [cytoplasm] + L-glycine [cytoplasm]. glycine transport, encoded by A0A1G4M8R7_LACFM or A0A1G4M731_LACFM or A0A1G4MJ54_LACFM or A0A1G4MGP2_LACFM or A0A1G4MCW1_LACFM or A0A1G4MHF7_LACFM or A0A1G4M725_LACFM or A0A1G4MC34_LACFM.
- L-glycine [cytoplasm] ⇌ L-glycine [mitochondrion]. glycine transport, encoded by A0A1G4MBP8_LACFM.
- H2O + R-S-Cysteinylglycine ⇌ L-glycine + S-Substituted L-cysteine in the cytoplasm. Cys-Gly metallodipeptidase DUG1 (EC 3.4.13.-) (Deficient in utilization of glutathione protein 1) (GSH degradosomal complex subunit DUG1), encoded by A0A1G4MGA1_LACFM. NOTES: added after new annotation (PR #142)
- L-glycine + NAD + Sulfur donor ⇌ 3 H2O + nicotinamide + ADP-5-ethyl-4-methylthiazole-2-carboxylate in the cytoplasm. Thiamine thiazole synthase (Thiazole biosynthetic enzyme), encoded by A0A1G4M6Y8_LACFM. NOTES: added after new annotation (PR #142)
- nicotinamide + S-adenosyl-L-methionine → 1-methylnicotinamide + S-adenosyl-L-homocysteine in the cytoplasm. nicotinamide N-methyltransferase (EC 2.1.1.-), encoded by A0A1G4M9V1_LACFM.
- S-adenosyl-L-homocysteine [cytoplasm] ⇌ S-adenosyl-L-homocysteine [mitochondrion]. S-adenosyl-L-homocysteine transport, no gene assigned.
- S-adenosyl-L-homocysteine [cytoplasm] ⇌ S-adenosyl-L-homocysteine [endoplasmic reticulum membrane]. S-adenosyl-L-homocysteine transport, cytoplasm-ER membrane, no gene assigned.
- S-adenosyl-L-methionine + [cytochrome c]-L-lysine ⇌ H+ + S-adenosyl-L-homocysteine + [cytochrome c]-N6-methyl-L-lysine in the cytoplasm. Cytochrome c lysine N-methyltransferase 1 (EC 2.1.1.59), encoded by A0A1G4MES2_LACFM. NOTES: added after new annotation (PR #142)
- S-adenosyl-L-methionine + Protein C-terminal S-farnesyl-L-cysteine ⇌ S-adenosyl-L-homocysteine + Protein C-terminal S-farnesyl-L-cysteine methyl ester in the cytoplasm. S-Adenosyl-L-methionine:protein-C-terminal-S-farnesyl-L-cysteine O-methyltransferase (EC 2.1.1.100), encoded by A0A1G4MG72_LACFM. NOTES: added after new annotation (PR #142)
- S-adenosyl-L-methionine + carnosine ⇌ H+ + S-adenosyl-L-homocysteine + anserine in the cytoplasm. S-adenosyl-L-methionine:carnosine N-methyltransferase (EC 2.1.1.22), encoded by A0A1G4ME83_LACFM. NOTES: added after new annotation (PR #142)
- nicotinamide [cytoplasm] ⇌ nicotinamide [nucleus]. nicotinamide diffusion, no gene assigned.
- H2O + L-glycine + oxygen → ammonium + glyoxylate + hydrogen peroxide in the cytoplasm. glycine:oxygen oxidoreductase (deaminating);Aminoacetic acid:oxygen oxidoreductase (deaminating) (EC 1.4.3.19, 1.4.3.3), encoded by A0A1G4MFI5_LACFM or A0A1G4M801_LACFM.
- CoA + NADP(+) + 3-oxopropanoate → acetyl-CoA + CO2 + NADPH in the cytoplasm. 3-Oxopropanoate:NADP+ oxidoreductase (decarboxylating, CoA-acetylating) (EC 1.2.1.-, 1.2.1.18), encoded by A0A1G4MCA6_LACFM. NOTES: metabolites observed in metabolomics data (PR #156)
- H+ + 3-oxopropanoate → acetaldehyde + CO2 in the cytoplasm. 3-oxopropanoate carboxy-lyase (EC 4.1.1.-, 4.2.1.155), no gene assigned. NOTES: metabolites observed in metabolomics data (PR #156)
- H+ [cytoplasm] + L-cysteinylglycine [cytoplasm] ⇌ H+ [mitochondrion] + L-cysteinylglycine [mitochondrion]. L-cysteinylglycine transport, no gene assigned. NOTES: added after Gapfilling (PR #185); MNXR97002
- H2O + N-(4-oxoglutarate)-L-cysteinylglycine ⇌ 2-oxoglutarate + L-cysteinylglycine in the mitochondrion. Deaminated glutathione amidase (dGSH amidase) (EC 3.5.1.-) (Nitrilase homolog 1), encoded by A0A1G4MH90_LACFM. NOTES: added after new annotation (PR #142)
- H+ [extracellular] + 2-aminobutanoate [extracellular] ⇌ H+ [cytoplasm] + 2-aminobutanoate [cytoplasm]. 2-aminobutyrate transport, no gene assigned. NOTES: added after the Biolog update (PR #149); 2-aminobutanoate_N Source
- L-aspartate → D-aspartate in the cytoplasm. aspartate racemase (EC 5.1.1.13), encoded by A0A1G4MEV2_LACFM.
- H+ + NADPH + L-xylulose ⇌ NADP(+) + xylitol in the cytoplasm. Xylitol:NADP+ 4-oxidoreductase (L-xylulose-forming) (EC 1.1.1.10), no gene assigned. NOTES: added after the Biolog update (PR #149); rhea:17025;D-arabinose_C Source
- NADP(+) + (R)-2,3-dihydroxy-3-methylbutanoate ⇌ H+ + NADPH + 3-hydroxy-3-methyl-2-oxobutanoate in the cytoplasm. (R)-2,3-Dihydroxy-3-methylbutanoate:NADP+ oxidoreductase (isomerizing) (EC 1.1.1.86), no gene assigned. NOTES: metabolites observed in metabolomics data (PR #156)
- H+ + L-sorbose + NADPH ⇌ D-glucitol + NADP(+) in the cytoplasm. D-glucitol:DP+ oxidoreductase (EC 1.14.13.-), encoded by A0A1G4ME45_LACFM or A0A1G4MFJ2_LACFM or A0A1G4MIQ7_LACFM.
- D-glucitol [extracellular] ⇌ D-glucitol [cytoplasm]. D-sorbitol transport, encoded by A0A1G4MC24_LACFM or A0A1G4MC24_LACFM or Lachancea_fermentati@Seq_2144 or Lachancea_fermentati@Seq_470 or A0A1G4MC24_LACFM or A0A1G4MBI6_LACFM.
- xylitol [extracellular] ⇌ xylitol [cytoplasm]. xylitol transport, encoded by A0A1G4MC24_LACFM or A0A1G4M666_LACFM or A0A1G4MC24_LACFM or A0A1G4MB78_LACFM or Lachancea_fermentati@Seq_2144 or Lachancea_fermentati@Seq_470 or A0A1G4MC24_LACFM or A0A1G4MBI6_LACFM.
- 4-hydroxybenzoyl-CoA + H2O → 4-hydroxybenzoate + CoA + H+ in the mitochondrion. 4-hydroxybenzoate formation, no gene assigned.
- 4-hydroxybenzoate [cytoplasm] ⇌ 4-hydroxybenzoate [mitochondrion]. 4-hydroxybenzoate transport, no gene assigned.
- 4-diphospho-1D-myo-inositol pentakisphosphate + H2O ⇌ 2 H+ + myo-inositol hexakisphosphate + phosphate in the cytoplasm. 4PP-IP5 depyrophosphorylation to IP6 (EC 2.7.4.21, 2.7.4.24, 3.6.1.52, 3.6.1.60), encoded by A0A1G4MDA1_LACFM or A0A1G4MCJ6_LACFM.
- 6-diphospho-1D-myo-inositol pentakisphosphate + H2O ⇌ 2 H+ + myo-inositol hexakisphosphate + phosphate in the cytoplasm. 6PP-IP5 depyrophosphorylation to IP6 (EC 2.7.4.21, 2.7.4.24, 3.6.1.52, 3.6.1.60), encoded by A0A1G4MDA1_LACFM or A0A1G4MCJ6_LACFM.
- myo-inositol hexakisphosphate [cytoplasm] ⇌ myo-inositol hexakisphosphate [nucleus]. inositol hexakisphosphate transport, no gene assigned.
- myo-inositol hexakisphosphate [extracellular] ⇌ myo-inositol hexakisphosphate [cytoplasm]. myo-inositol phosphate transport via diffusion (extracellular to periplasm), no gene assigned. NOTES: added after the Biolog update (PR #149); seed:rxn08925;myo-inositol hexakisphosphate_P Source
- 5-diphospho-1D-myo-inositol pentakisphosphate + H2O → 2 H+ + myo-inositol hexakisphosphate + phosphate in the cytoplasm. 5-diphosphoinositol-1,2,3,4,6-pentakisphosphate diphosphohydrolase (EC 3.6.1.52, 3.6.1.60), encoded by A0A1G4MCJ6_LACFM.
- S-methyl-5-thio-alpha-D-ribose 1-phosphate ⇌ S-methyl-5-thio-D-ribulose 1-phosphate in the cytoplasm. 5-methylthioribose-1-phosphate isomerase, encoded by A0A1G4MBK7_LACFM.